AMP biosynthesis via de novo pathway in Planosporangium mesophilum

Class: Purine metabolism. Proteins placed by automatic annotation (unreviewed entries).

Sub-pathway: AMP from IMP
Step 1 of 2: adenylosuccinate synthase (EC 6.3.4.4). Genes: purA (Pme01_19480, A0A8J3TBA0)
  IMP + L-aspartate + GTP = N(6)-(1,2-dicarboxyethyl)-AMP + GDP + phosphate + 2 H(+) [RHEA:15753]
Step 2 of 2: adenylosuccinate lyase (EC 4.3.2.2). Genes: Pme01_56180 (A0A8J3TI67)
  N(6)-(1,2-dicarboxyethyl)-AMP = fumarate + AMP [RHEA:16853]
  (2S)-2-[5-amino-1-(5-phospho-beta-D-ribosyl)imidazole-4-carboxamido]succinate = 5-amino-1-(5-phospho-beta-D-ribosyl)imidazole-4-carboxamide + fumarate [RHEA:23920]
